Pyridoxal 5'-phosphate salvage in Chanos chanos

Class: Cofactor metabolism. Proteins placed by automatic annotation (unreviewed entries).

Sub-pathway: pyridoxal 5'-phosphate from pyridoxal
Step 1 of 1: pyridoxal kinase (EC 2.7.1.35). Genes: pdxkb (A0A6J2VWG4)
  pyridoxal + ATP = pyridoxal 5'-phosphate + ADP + H(+) [RHEA:10224]
  pyridoxamine + ATP = pyridoxamine 5'-phosphate + ADP + H(+) [RHEA:25104]
  pyridoxine + ATP = pyridoxine 5'-phosphate + ADP + H(+) [RHEA:25108]
Step 1 of 1: pyridoxal kinase (EC 2.7.1.35). Genes: pdxka (A0A6J2W9X3)
  pyridoxal + ATP = pyridoxal 5'-phosphate + ADP + H(+) [RHEA:10224]
  pyridoxine + ATP = pyridoxine 5'-phosphate + ADP + H(+) [RHEA:25108]
  pyridoxamine + ATP = pyridoxamine 5'-phosphate + ADP + H(+) [RHEA:25104]

Not placed at a step:
Other members. Genes: pnpo (A0A6J2VD95)
